Organism: Trinickia soli. Proteins placed by automatic annotation (unreviewed entries).

Sub-pathway: (S)-tetrahydrodipicolinate from L-aspartate
Step 1 of 4: aspartate kinase (EC 2.7.2.4). Genes: C0Z19_24110 (A0A2N7VK37)
  L-aspartate + ATP = 4-phospho-L-aspartate + ADP [RHEA:23776]
Step 2 of 4: aspartate-semialdehyde dehydrogenase (EC 1.2.1.11). Genes: asd (C0Z19_25895, A0A2N7VH15)
  L-aspartate 4-semialdehyde + phosphate + NADP(+) = 4-phospho-L-aspartate + NADPH + H(+) [RHEA:24284]
Step 3 of 4: 4-hydroxy-tetrahydrodipicolinate synthase (EC 4.3.3.7). Genes: dapA (C0Z19_21595, A0A2N7VPZ2), dapA (C0Z19_13770, A0A2N7W4M3)
  L-aspartate 4-semialdehyde + pyruvate = (2S,4S)-4-hydroxy-2,3,4,5-tetrahydrodipicolinate + H2O + H(+) [RHEA:34171]
Step 4 of 4: 4-hydroxy-tetrahydrodipicolinate reductase (EC 1.17.1.8). Genes: dapB (C0Z19_09290, A0A2N7W8V5)
  (S)-2,3,4,5-tetrahydrodipicolinate + NAD(+) + H2O = (2S,4S)-4-hydroxy-2,3,4,5-tetrahydrodipicolinate + NADH + H(+) [RHEA:35323]
  (S)-2,3,4,5-tetrahydrodipicolinate + NADP(+) + H2O = (2S,4S)-4-hydroxy-2,3,4,5-tetrahydrodipicolinate + NADPH + H(+) [RHEA:35331]

Sub-pathway: LL-2,6-diaminopimelate from (S)-tetrahydrodipicolinate (succinylase route)
Step 1 of 3: 2,3,4,5-tetrahydropyridine-2,6-dicarboxylate N-succinyltransferase (EC 2.3.1.117). Genes: dapD (C0Z19_22875, A0A2N7VMN0)
  (S)-2,3,4,5-tetrahydrodipicolinate + succinyl-CoA + H2O = (S)-2-succinylamino-6-oxoheptanedioate + CoA [RHEA:17325]
Step 3 of 3: succinyl-diaminopimelate desuccinylase (EC 3.5.1.18). Genes: dapE (C0Z19_22865, A0A2N7VMN1)
  N-succinyl-(2S,6S)-2,6-diaminopimelate + H2O = (2S,6S)-2,6-diaminopimelate + succinate [RHEA:22608]

Sub-pathway: DL-2,6-diaminopimelate from LL-2,6-diaminopimelate
Step 1 of 1: diaminopimelate epimerase (EC 5.1.1.7). Genes: dapF (C0Z19_23460, A0A2N7VLH5)
  (2S,6S)-2,6-diaminopimelate = meso-2,6-diaminopimelate [RHEA:15393]

Sub-pathway: L-lysine from DL-2,6-diaminopimelate
Step 1 of 1: diaminopimelate decarboxylase (EC 4.1.1.20). Genes: lysA (C0Z19_17335, A0A2N7VYX6)
  meso-2,6-diaminopimelate + H(+) = L-lysine + CO2 [RHEA:15101]

Pathway: L-lysine biosynthesis via DAP pathway (amino-acid biosynthesis) in Trinickia soli.
